# ATP-dependent chromatin remodeling - Glarea lozoyensis
KEGG pathway glz03082
Organism: Glarea lozoyensis (Eukaryotes > Fungi > Ascomycetes > Leotiomycetes)
Projected from a reference pathway through KEGG orthologs, so not all of it need apply to this organism.
Class: Genetic Information Processing > Chromosome

[Genes]
- GLAREA_07200: P-loop containing nucleoside triphosphate hydrolase [K11654; EC 5.6.2.-]
- GLAREA_10642: P-loop containing nucleoside triphosphate hydrolase [K11654; EC 5.6.2.-]
- GLAREA_12307: Histone-fold containing protein [K02326; EC 2.7.7.7]
- GLAREA_06782: WD40 repeat-like protein [K10752]
- GLAREA_08590: Arginase/deacetylase [K06067; EC 3.5.1.98]
- GLAREA_09899: hypothetical protein [K11648]
- GLAREA_04051: Homeo [K11649]
- GLAREA_07148: SWIB/MDM2 [K11650]
- GLAREA_05417: P-loop containing nucleoside triphosphate hydrolase [K11665; EC 5.6.2.-]
- GLAREA_08140: hypothetical protein [K11667]
- GLAREA_05446: Cysteine proteinase [K05610; EC 3.4.19.12]
- GLAREA_10251: Cysteine proteinase [K05610; EC 3.4.19.12]
- GLAREA_03313: P-loop containing nucleoside triphosphate hydrolase [K04499; EC 5.6.2.4]
- GLAREA_08827: P-loop containing nucleoside triphosphate hydrolase [K04499; EC 5.6.2.4]
- GLAREA_03102: Nucleic acid-binding protein [K11338; EC 5.6.2.3]
- GLAREA_08138: Actin-like ATPase [K11672]
- GLAREA_13076: Actin-like ATPase [K11673]
- GLAREA_00451: hypothetical protein [K11675]
- GLAREA_03465: hypothetical protein [K11676]
- GLAREA_00959: hypothetical protein [K03140]
- GLAREA_08574: Actin-like ATPase [K11400]
- GLAREA_04507: P-loop containing nucleoside triphosphate hydrolase [K11661; EC 5.6.2.-]
- GLAREA_10240: hypothetical protein [K11324]
- GLAREA_12447: hypothetical protein [K11341]
- GLAREA_09938: hypothetical protein [K11664]
- GLAREA_04009: Histone-fold containing protein [K11251]
- GLAREA_10244: Histone-fold containing protein [K11251]
- GLAREA_00002: Actin-like ATPase [K11662]
- GLAREA_00793: HIT zinc finger [K11663]
- GLAREA_11420: Protein kinase-like (PK-like) [K08874]
- GLAREA_01973: hypothetical protein [K11343]
- GLAREA_07034: hypothetical protein [K11322]
- GLAREA_05392: hypothetical protein [K11344]
- GLAREA_09233: Acyl-CoA N-acyltransferases (Nat) [K11304; EC 2.3.1.48]
